A KEGG organism pathway
Organism: Muntiacus reevesi (Reeves' muntjac) (Eukaryotes > Animals > Mammals > Artiodactyla)
Genes are placed on KEGG's reference pathway by orthology. The organism may not use every step.

## Reaction sequence 1
(1) N-Acylsphingosine => Galactosylceramide. UDP-alpha-D-galactose + N-Acylsphingosine <=> UDP + Galactosylceramide (R01500, EC 2.4.1.47). Catalysed by ceramide galactosyltransferase: UGT8 (136148050).
(2) Galactosylceramide => Sulfatide. 3'-Phosphoadenylyl sulfate + Galactosylceramide <=> Adenosine 3',5'-bisphosphate + Sulfatide (R04017, EC 2.8.2.11). Catalysed by galactosylceramide sulfotransferase: GAL3ST1 (136145757).
(3) New starting compound: 1-Alkyl-2-acylglycerol => Galactosyl-1-alkyl-2-acylglycerol. 1-Alkyl-2-acylglycerol + UDP-alpha-D-galactose <=> Galactosyl-1-alkyl-2-acylglycerol + UDP (R10804, EC 2.4.1.47). Catalysed by ceramide galactosyltransferase: UGT8.
(4) Galactosyl-1-alkyl-2-acylglycerol => Seminolipid. 3'-Phosphoadenylyl sulfate + Galactosyl-1-alkyl-2-acylglycerol <=> Adenosine 3',5'-bisphosphate + Seminolipid (R10805, EC 2.8.2.11). Catalysed by galactosylceramide sulfotransferase: GAL3ST1.

## Further reactions
- 1-(1-Alkenyl)-sn-glycero-3-phosphocholine => sn-Glycero-3-phosphocholine. 1-(1-Alkenyl)-sn-glycero-3-phosphocholine + H2O <=> Aldehyde + sn-Glycero-3-phosphocholine (R02745, EC 3.3.2.2). Catalysed by alkenylglycerophosphocholine hydrolase: TMEM86B (136158953), TMEM86A (136169488).
- sn-Glycero-3-phosphoethanolamine => 1-(1-Alkenyl)-sn-glycero-3-phosphoethanolamine. 1-(1-Alkenyl)-sn-glycero-3-phosphoethanolamine + H2O <=> Aldehyde + sn-Glycero-3-phosphoethanolamine (R03415, EC 3.3.2.2). Catalysed by alkenylglycerophosphocholine hydrolase: TMEM86B, TMEM86A.
- 1-(1-Alkenyl)-sn-glycero-3-phosphoethanolamine => O-1-Alk-1-enyl-2-acyl-sn-glycero-3-phosphoethanolamine. Acyl-CoA + 1-(1-Alkenyl)-sn-glycero-3-phosphoethanolamine <=> CoA + O-1-Alk-1-enyl-2-acyl-sn-glycero-3-phosphoethanolamine (R04413, EC 2.3.1.121). Catalysed by lysophospholipid acyltransferase: LPCAT4 (136172159).
- O-1-Alk-1-enyl-2-acyl-sn-glycero-3-phosphoethanolamine => 1-(1-Alkenyl)-sn-glycero-3-phosphoethanolamine. O-1-Alk-1-enyl-2-acyl-sn-glycero-3-phosphoethanolamine + H2O <=> 1-(1-Alkenyl)-sn-glycero-3-phosphoethanolamine + Carboxylate (R07379, EC 3.1.1.4). Catalysed by secretory phospholipase A2: PLA2G1B (136145436), PLA2G3 (136146053), PLA2G12A (136148022), 136157368, PLA2G12B (136159852), PLA2G2E (136163063), 136163064, 136163065, 136163066, PLA2G5 (136163067), PLA2G2F (136163068), 136164074, 136164075, PLA2G2C (136164667); phospholipase B1, membrane-associated: PLB1 (136163961); cytosolic phospholipase A2: PLA2G4A (136169449), PLA2G4F (136171591), PLA2G4B (136171701), PLA2G4D (136172223), PLA2G4E (136172613); calcium-independent phospholipase A2: PLA2G6 (136173924); HRAS-like suppressor 3: 136169667.
- 1-(1-Alkenyl)-sn-glycero-3-phosphoethanolamine => 1-(1-Alkenyl)-sn-glycerol. 1-(1-Alkenyl)-sn-glycero-3-phosphoethanolamine + H2O <=> 1-(1-Alkenyl)-sn-glycerol + Ethanolamine phosphate (R07380, EC 3.1.4.-). Catalysed by ectonucleotide pyrophosphatase/phosphodiesterase family member 6: ENPP6 (136176911).
- 1-(1-Alkenyl)-sn-glycero-3-phosphoethanolamine => 1-(1-Alkenyl)-sn-glycero-3-phosphate. 1-(1-Alkenyl)-sn-glycero-3-phosphoethanolamine + H2O <=> 1-(1-Alkenyl)-sn-glycero-3-phosphate + Ethanolamine (R07388, EC 3.1.4.39). Catalysed by ectonucleotide pyrophosphatase/phosphodiesterase family member 2: ENPP2 (136144964); lysophospholipase D: GDPD1 (136149805), GDPD3 (136160649).
- O-1-Alk-1-enyl-2-acyl-sn-glycero-3-phosphoethanolamine <=> 1-Alkenyl-2-acylglycerol. O-1-Alk-1-enyl-2-acyl-sn-glycero-3-phosphoethanolamine + CMP <=> 1-Alkenyl-2-acylglycerol + CDP-ethanolamine (R07384, EC 2.7.8.1). Catalysed by ethanolaminephosphotransferase: SELENOI (136163900); choline/ethanolamine phosphotransferase: CEPT1 (136147691).
- O-1-Alk-1-enyl-2-acyl-sn-glycero-3-phosphoethanolamine => 2-Acyl-1-(1-alkenyl)-sn-glycero-3-phosphate. O-1-Alk-1-enyl-2-acyl-sn-glycero-3-phosphoethanolamine + H2O <=> 2-Acyl-1-(1-alkenyl)-sn-glycero-3-phosphate + Ethanolamine (R07385, EC 3.1.4.4). Catalysed by phospholipase D1/2: PLD2 (136149279), PLD1 (136173751); phospholipase D3/4: PLD4 (136147386), PLD3 (136161339).
- 1-Alkyl-2-acetyl-sn-glycerol => 2-Acetyl-1-alkyl-sn-glycero-3-phosphocholine. CDP-choline + 1-Alkyl-2-acetyl-sn-glycerol <=> CMP + 2-Acetyl-1-alkyl-sn-glycero-3-phosphocholine (R04321, EC 2.7.8.2). Catalysed by diacylglycerol cholinephosphotransferase: CHPT1 (136169758); choline/ethanolamine phosphotransferase: CEPT1.
- 2-Acetyl-1-alkyl-sn-glycero-3-phosphocholine => 1-Organyl-2-lyso-sn-glycero-3-phosphocholine. 2-Acetyl-1-alkyl-sn-glycero-3-phosphocholine + H2O <=> 1-Organyl-2-lyso-sn-glycero-3-phosphocholine + Acetate (R04452, EC 3.1.1.47). Catalysed by platelet-activating factor acetylhydrolase: PLA2G7 (136151383), PAFAH2 (136164727); platelet-activating factor acetylhydrolase IB subunit alpha: PAFAH1B1 (136148869); platelet-activating factor acetylhydrolase IB subunit beta/gamma: PAFAH1B3 (136161395), PAFAH1B2 (136174180).
- 1-Organyl-2-lyso-sn-glycero-3-phosphocholine => 2-Acetyl-1-alkyl-sn-glycero-3-phosphocholine. Acetyl-CoA + 1-Organyl-2-lyso-sn-glycero-3-phosphocholine <=> CoA + 2-Acetyl-1-alkyl-sn-glycero-3-phosphocholine (R03437, EC 2.3.1.67). Catalysed by lysophosphatidylcholine acyltransferase / lyso-PAF acetyltransferase: 136146328, LPCAT1 (136146607), LPCAT2 (136160990); lysophospholipid acyltransferase: LPCAT4.
- 1-Organyl-2-lyso-sn-glycero-3-phosphocholine => 1-Radyl-2-acyl-sn-glycero-3-phosphocholine. Acyl-CoA + 1-Organyl-2-lyso-sn-glycero-3-phosphocholine <=> CoA + 1-Radyl-2-acyl-sn-glycero-3-phosphocholine (R03438, EC 2.3.1.23). Catalysed by lysophosphatidylcholine acyltransferase / lyso-PAF acetyltransferase: 136146328, LPCAT1, LPCAT2.
- 1-Radyl-2-acyl-sn-glycero-3-phosphocholine => 1-Organyl-2-lyso-sn-glycero-3-phosphocholine. 1-Radyl-2-acyl-sn-glycero-3-phosphocholine + H2O <=> 1-Organyl-2-lyso-sn-glycero-3-phosphocholine + Carboxylate (R07387, EC 3.1.1.4). Catalysed by secretory phospholipase A2: PLA2G1B, PLA2G3, PLA2G12A, 136157368, PLA2G12B, PLA2G2E, 136163064, 136163065, 136163066, PLA2G5, PLA2G2F, 136164074, 136164075, PLA2G2C; phospholipase B1, membrane-associated: PLB1; cytosolic phospholipase A2: PLA2G4A, PLA2G4F, PLA2G4B, PLA2G4D, PLA2G4E; calcium-independent phospholipase A2: PLA2G6; HRAS-like suppressor 3: 136169667.
- 2-Acyl-1-alkyl-sn-glycero-3-phosphate => 1-Alkyl-2-acylglycerol. 2-Acyl-1-alkyl-sn-glycero-3-phosphate + H2O <=> 1-Alkyl-2-acylglycerol + Orthophosphate (R04162, EC 3.1.3.4). Catalysed by phospholipid phosphatase: PLPP1 (136146740), PLPP3 (136151179), PLPP2 (136156038), 136156872.
- 1-Alkyl-2-acylglycerol => 1-Alkyl-2-acylglycerophosphoethanolamine. CDP-ethanolamine + 1-Alkyl-2-acylglycerol <=> CMP + 1-Alkyl-2-acylglycerophosphoethanolamine (R06364, EC 2.7.8.1). Catalysed by ethanolaminephosphotransferase: SELENOI; choline/ethanolamine phosphotransferase: CEPT1.
- 1-Alkyl-2-acylglycerophosphoethanolamine => O-1-Alk-1-enyl-2-acyl-sn-glycero-3-phosphoethanolamine. 1-Alkyl-2-acylglycerophosphoethanolamine + 2 Ferrocytochrome b5 + Oxygen + 2 H+ <=> O-1-Alk-1-enyl-2-acyl-sn-glycero-3-phosphoethanolamine + 2 Ferricytochrome b5 + 2 H2O (R04571, EC 1.14.19.77). Catalysed by plasmanylethanolamine desaturase: PEDS1 (136159685).
- 1-Alkyl-2-acylglycerol => 1-Radyl-2-acyl-sn-glycero-3-phosphocholine. 1-Alkyl-2-acylglycerol + CDP-choline <=> 1-Radyl-2-acyl-sn-glycero-3-phosphocholine + CMP (R07389, EC 2.7.8.2). Catalysed by diacylglycerol cholinephosphotransferase: CHPT1; choline/ethanolamine phosphotransferase: CEPT1.
- Acylglycerone phosphate => O-Alkylglycerone phosphate. Acylglycerone phosphate + Long-chain alcohol <=> O-Alkylglycerone phosphate + Long-chain acid anion (R04311, EC 2.5.1.26). Catalysed by alkyldihydroxyacetonephosphate synthase: AGPS (136165412).

The pathway described above: Ether lipid metabolism - Muntiacus reevesi (Reeves' muntjac)
KEGG pathway mree00565
Class: Metabolism > Lipid metabolism

## Modules complete in this genome
- Sulfoglycolipids biosynthesis, ceramide/1-alkyl-2-acylglycerol => sulfatide/seminolipid (M00067)
